A KEGG organism pathway
Organism: Pseudozyma flocculosa (Eukaryotes > Fungi > Basidiomycetes > Ustilaginomycetes)
The steps and any description are KEGG's general ones. This genome's genes are matched to them by orthology.

Reaction sequence 1:
Step 1: Pyruvate => (S)-2-Acetolactate. (S)-2-Acetolactate + CO2 <=> 2 Pyruvate (R00226, EC 2.2.1.6). Catalysed by acetolactate synthase I/II/III large subunit: PFL1_05627; acetolactate synthase I/III small subunit: PFL1_01790.
Step 2: (S)-2-Acetolactate <=> 3-Hydroxy-3-methyl-2-oxobutanoic acid (R05071, EC 1.1.1.86). Catalysed by ketol-acid reductoisomerase: PFL1_04367.
Step 3: 3-Hydroxy-3-methyl-2-oxobutanoic acid <=> (R)-2,3-Dihydroxy-3-methylbutanoate. (R)-2,3-Dihydroxy-3-methylbutanoate + NADP+ <=> 3-Hydroxy-3-methyl-2-oxobutanoic acid + NADPH + H+ (R04440, EC 1.1.1.86). Catalysed by ketol-acid reductoisomerase: PFL1_04367.
- Alternative to steps 2-3: (S)-2-Acetolactate => (R)-2,3-Dihydroxy-3-methylbutanoate. (R)-2,3-Dihydroxy-3-methylbutanoate + NADP+ <=> (S)-2-Acetolactate + NADPH + H+ (R04439, EC 1.1.1.86). Catalysed by ketol-acid reductoisomerase: PFL1_04367.
Step 4: (R)-2,3-Dihydroxy-3-methylbutanoate => 3-Methyl-2-oxobutanoic acid. (R)-2,3-Dihydroxy-3-methylbutanoate <=> 3-Methyl-2-oxobutanoic acid + H2O (R04441, EC 4.2.1.9). Catalysed by dihydroxy-acid dehydratase: PFL1_04514, PFL1_01291.
Step 5: 3-Methyl-2-oxobutanoic acid => L-Valine. L-Valine + 2-Oxoglutarate <=> 3-Methyl-2-oxobutanoic acid + L-Glutamate (R01214, EC 2.6.1.42). Catalysed by branched-chain amino acid aminotransferase: PFL1_04004, PFL1_05171, PFL1_00337.
Step 6: New starting compound: 2-Oxobutanoate => (S)-2-Aceto-2-hydroxybutanoate. Pyruvate + 2-Oxobutanoate <=> (S)-2-Aceto-2-hydroxybutanoate + CO2 (R08648, EC 2.2.1.6). Catalysed by acetolactate synthase I/II/III large subunit: PFL1_05627; acetolactate synthase I/III small subunit: PFL1_01790.
Step 7: (S)-2-Aceto-2-hydroxybutanoate <=> (R)-3-Hydroxy-3-methyl-2-oxopentanoate (R05069, EC 1.1.1.86). Catalysed by ketol-acid reductoisomerase: PFL1_04367.
Step 8: (R)-3-Hydroxy-3-methyl-2-oxopentanoate <=> (R)-2,3-Dihydroxy-3-methylpentanoate. (R)-2,3-Dihydroxy-3-methylpentanoate + NADP+ <=> (R)-3-Hydroxy-3-methyl-2-oxopentanoate + NADPH + H+ (R05068, EC 1.1.1.86). Catalysed by ketol-acid reductoisomerase: PFL1_04367.
Step 9: (R)-2,3-Dihydroxy-3-methylpentanoate => (S)-3-Methyl-2-oxopentanoic acid. (R)-2,3-Dihydroxy-3-methylpentanoate <=> (S)-3-Methyl-2-oxopentanoic acid + H2O (R05070, EC 4.2.1.9). Catalysed by dihydroxy-acid dehydratase: PFL1_04514, PFL1_01291.
Step 10: (S)-3-Methyl-2-oxopentanoic acid => L-Isoleucine. L-Isoleucine + 2-Oxoglutarate <=> (S)-3-Methyl-2-oxopentanoic acid + L-Glutamate (R02199, EC 2.6.1.42). Catalysed by branched-chain amino acid aminotransferase: PFL1_04004, PFL1_05171, PFL1_00337.

Reaction sequence 2:
Step 1: 3-Methyl-2-oxobutanoic acid + Acetyl-CoA => alpha-Isopropylmalate. alpha-Isopropylmalate + CoA <=> Acetyl-CoA + 3-Methyl-2-oxobutanoic acid + H2O (R01213, EC 2.3.3.13). Catalysed by 2-isopropylmalate synthase: PFL1_06734.
Step 2: alpha-Isopropylmalate <=> (2R,3S)-3-Isopropylmalate. alpha-Isopropylmalate <=> 2-Isopropylmaleate + H2O (R03968, EC 4.2.1.33). Catalysed by 3-isopropylmalate dehydratase: PFL1_06208. Then: (2R,3S)-3-Isopropylmalate <=> 2-Isopropylmaleate + H2O (R04001, EC 4.2.1.33). Catalysed by 3-isopropylmalate dehydratase: PFL1_06208.
Step 3: (2R,3S)-3-Isopropylmalate => 4-Methyl-2-oxopentanoate. (2R,3S)-3-Isopropylmalate + NAD+ <=> (2S)-2-Isopropyl-3-oxosuccinate + NADH + H+ (R04426, EC 1.1.1.85). Catalysed by 3-isopropylmalate dehydrogenase: PFL1_04201. Then: 4-Methyl-2-oxopentanoate + CO2 <=> (2S)-2-Isopropyl-3-oxosuccinate (R01652). Non-enzymatic.

Further reactions:
- L-Threonine => 2-Oxobutanoate. L-Threonine <=> 2-Oxobutanoate + Ammonia (R00996, EC 4.3.1.19). Catalysed by threonine dehydratase: PFL1_03146; L-serine/L-threonine ammonia-lyase: PFL1_03576.
- D-erythro-3-Methylmalate => 2-Oxobutanoate. 2-Oxobutanoate + CO2 + NADH + H+ <=> D-erythro-3-Methylmalate + NAD+ (R00994, EC 1.1.1.85). Catalysed by 3-isopropylmalate dehydrogenase: PFL1_04201.
- L-Leucine <=> 4-Methyl-2-oxopentanoate. L-Leucine + 2-Oxoglutarate <=> 4-Methyl-2-oxopentanoate + L-Glutamate (R01090, EC 2.6.1.42). Catalysed by branched-chain amino acid aminotransferase: PFL1_04004, PFL1_05171, PFL1_00337.

The pathway described above: Valine, leucine and isoleucine biosynthesis - Pseudozyma flocculosa
KEGG pathway pfp00290
Class: Metabolism > Amino acid metabolism

Modules complete in this genome:
- Valine/isoleucine biosynthesis, pyruvate => valine / 2-oxobutanoate => isoleucine (M00019)
- Isoleucine biosynthesis, threonine => 2-oxobutanoate => isoleucine (M00570)
- Leucine biosynthesis, 2-oxoisovalerate => 2-oxoisocaproate (M00432)
